TRNA-queuosine biosynthesis in Yoonia vestfoldensis

Class: tRNA modification. Proteins placed by automatic annotation (unreviewed entries).

Member: preQ1 synthase (EC 1.7.1.13). Genes: queF (LOKVESSMR4R_00076, A0A1Y0E7A7)
  7-aminomethyl-7-carbaguanine + 2 NADP(+) = 7-cyano-7-carbaguanine + 2 NADPH + 3 H(+) [RHEA:13409]
Member: tRNA-guanosine(34) preQ1 transglycosylase (EC 2.4.2.29). Genes: tgt (LOKVESSMR4R_01176, A0A1Y0EA56)
  7-aminomethyl-7-carbaguanine + guanosine(34) in tRNA = 7-aminomethyl-7-carbaguanosine(34) in tRNA + guanine [RHEA:24104]
Member: S-adenosylmethionine:tRNA ribosyltransferase-isomerase (EC 2.4.99.17). Genes: queA (LOKVESSMR4R_01208, A0A1Y0EB00)
  7-aminomethyl-7-carbaguanosine(34) in tRNA + S-adenosyl-L-methionine = epoxyqueuosine(34) in tRNA + adenine + L-methionine + 2 H(+) [RHEA:32155]
Member: epoxyqueuosine reductase (EC 1.17.99.6). Genes: queG (LOKVESSMR4R_03369, A0A1Y0EH71)
  epoxyqueuosine(34) in tRNA + AH2 = queuosine(34) in tRNA + A + H2O [RHEA:32159]
